Cobalamine/B12 biosynthesis in Propionibacterium freudenreichii sub freudenreichii 20271T

Genome GCF_000940845.1 (Actinomycetota); 19 of 24 orthologous groups present.

- CysG, Uroporphyrinogen-III C-methyltransferase (COG0007; EC 2.1.1.107): RM25_RS02055 (WP_013160381.1, 257 aa), RM25_RS09440 (WP_013161845.1, 538 aa)
  uroporphyrinogen III + 2 S-adenosyl-L-methionine = precorrin-2 + 2 S-adenosyl-L-homocysteine + H(+)
- CobF, Precorrin-2 methylase (COG2243; EC 2.1.1.130): RM25_RS03590 (WP_013160684.1, 257 aa)
  precorrin-2 + S-adenosyl-L-methionine = precorrin-3A + S-adenosyl-L-homocysteine + H(+)
- CobJ, Precorrin-3B methylase (COG1010; EC 2.1.1.131): RM25_RS03600 (WP_044636065.1, 881 aa)
  precorrin-3B + S-adenosyl-L-methionine = precorrin-4 + S-adenosyl-L-homocysteine + 3 H(+)
- CobM, Precorrin-4 methylase (COG2875; EC 2.1.1.133;EC 2.1.1.271): RM25_RS03595 (WP_013160685.1, 319 aa)
  precorrin-4 + S-adenosyl-L-methionine = precorrin-5 + S-adenosyl-L-homocysteine; Co-precorrin-4 + S-adenosyl-L-methionine = Co-precorrin-5A + S-adenosyl-L-homocysteine + H(+)
- CobK, Precorrin-6x reductase (COG2099; EC 1.3.1.54): RM25_RS03625 (WP_044636067.1, 255 aa)
  precorrin-6B + NADP(+) = precorrin-6A + NADPH + 2 H(+)
- CobL, Precorrin-6B methylase 1 (COG2241; EC 2.1.1.132): RM25_RS03600 (WP_044636065.1, 881 aa)
  precorrin-6B + 2 S-adenosyl-L-methionine = precorrin-8X + 2 S-adenosyl-L-homocysteine + CO2 + 3 H(+)
- CobL, Precorrin-6B methylase 2 (COG2242; EC 2.1.1.132): RM25_RS03620 (WP_013160691.1, 196 aa)
  precorrin-6B + 2 S-adenosyl-L-methionine = precorrin-8X + 2 S-adenosyl-L-homocysteine + CO2 + 3 H(+)
- CobH, Precorrin-8X methylmutase CbiC/CobH (COG2082; EC 5.4.99.61): RM25_RS03615 (WP_013160689.1, 217 aa)
  precorrin-8X + 3 H(+) = hydrogenobyrinate
- CobB, Cobyrinic acid a,c-diamide synthase (COG1797; EC 6.3.5.9;EC6.3.5.11): RM25_RS04755 (WP_044636128.1, 861 aa)
  hydrogenobyrinate + 2 L-glutamine + 2 ATP + 2 H2O = hydrogenobyrinate a,c-diamide + 2 L-glutamate + 2 ADP + 2 phosphate + 2 H(+); cob(II)yrinate + 2 L-glutamine + 2 ATP + 2 H2O = cob(II)yrinate a,c diamide + 2 L-glutamate + 2 ADP + 2 phosphate + 2 H(+)
- BtuR, ATP:corrinoid adenosyltransferase (COG2109; EC 2.5.1.17): RM25_RS04760 (WP_013161115.1, 200 aa)
  (1) 2 cob(II)alamin + reduced [electron-transfer flavoprotein] + 2 ATP = 2 adenosylcob(III)alamin + 2 triphosphate + oxidized [electron-transfer flavoprotein] + 3 H(+). (2) 2 cob(II)yrinate a,c diamide + reduced [electron-transfer flavoprotein] + 2 ATP = 2 adenosylcob(III)yrinate a,c-diamide + 2 triphosphate + oxidized [electron-transfer flavoprotein] + 3 H(+)
- PduO, Cob(II)alamin adenosyltransferase (COG2096; EC 2.5.1.17): RM25_RS05545 (WP_013160956.1, 202 aa), RM25_RS06220 (WP_036940760.1, 361 aa)
  (1) 2 cob(II)alamin + reduced [electron-transfer flavoprotein] + 2 ATP = 2 adenosylcob(III)alamin + 2 triphosphate + oxidized [electron-transfer flavoprotein] + 3 H(+). (2) 2 cob(II)yrinate a,c diamide + reduced [electron-transfer flavoprotein] + 2 ATP = 2 adenosylcob(III)yrinate a,c-diamide + 2 triphosphate + oxidized [electron-transfer flavoprotein] + 3 H(+)
- CobQ, Cobyric acid synthase (COG1492; EC 6.3.5.10): RM25_RS04765 (WP_036941182.1, 481 aa)
  adenosylcob(III)yrinate a,c-diamide + 4 L-glutamine + 4 ATP + 4 H2O = adenosylcob(III)yrate + 4 L-glutamate + 4 ADP + 4 phosphate + 4 H(+)
- CbiB, Cobalamin biosynthesis protein CobD/CbiB (COG1270; EC 6.3.1.10): RM25_RS04770 (WP_230954639.1, 343 aa)
  (1) (R)-1-aminopropan-2-yl phosphate + adenosylcob(III)yrate + ATP = adenosylcob(III)inamide phosphate + ADP + phosphate + H(+). (2) (R)-1-aminopropan-2-ol + adenosylcob(III)yrate + ATP = adenosylcob(III)inamide + ADP + phosphate + H(+)
- CobU, Adenosyl cobinamide kinase/adenosyl cobinamide phosphate guanylyltransferase (COG2087; EC 2.7.7.62;EC 2.7.1.156): RM25_RS04750 (WP_013161117.1, 223 aa)
  adenosylcob(III)inamide phosphate + GTP + H(+) = adenosylcob(III)inamide-GDP + diphosphate; (1) adenosylcob(III)inamide + GTP = adenosylcob(III)inamide phosphate + GDP + H(+). (2) adenosylcob(III)inamide + ATP = adenosylcob(III)inamide phosphate + ADP + H(+)
- CobS, Cobalamin synthase CobS (adenosylcobinamide-GDP ribazoletransferase) (COG0368; EC 2.7.8.26): RM25_RS04745 (WP_036941189.1, 259 aa)
  (1) alpha-ribazole + adenosylcob(III)inamide-GDP = adenosylcob(III)alamin + GMP + H(+). (2) alpha-ribazole 5'-phosphate + adenosylcob(III)inamide-GDP = adenosylcob(III)alamin 5'-phosphate + GMP + H(+)
- SirB, Sirohydrochlorin ferrochelatase (COG2138; EC 4.99.1.3): RM25_RS03605 (WP_080774470.1, 413 aa), RM25_RS04625 (WP_044636120.1, 280 aa)
  (1) Co-sirohydrochlorin + 2 H(+) = sirohydrochlorin + Co(2+). (2) Co-precorrin-2 + 3 H(+) = precorrin-2 + Co(2+)
- CbiG, Cobalt-precorrin 5A hydrolase (COG2073; EC 3.7.1.12): RM25_RS03600 (WP_044636065.1, 881 aa)
  Co-precorrin-5A + H2O = Co-precorrin-5B + acetaldehyde + H(+)
- CbiD, Cobalt-precorrin-5B methyltransferase (COG1903; EC 2.1.1.195): RM25_RS03610 (WP_080774471.1, 430 aa)
  Co-precorrin-5B + S-adenosyl-L-methionine = Co-precorrin-6A + S-adenosyl-L-homocysteine
- CobT, NaMN:DMB phosphoribosyltransferase (COG2038; EC 2.4.2.21): RM25_RS02940 (WP_230845411.1, 626 aa)
  5,6-dimethylbenzimidazole + nicotinate beta-D-ribonucleotide = alpha-ribazole 5'-phosphate + nicotinate + H(+)
Not found in this genome: CobN (COG1429), CobT2 (COG4547), CobY (COG2266), CbiK (COG4822), CbiZ (COG1865)
